MapMan bin: RNA processing > organelle machinery > pre-mRNA splicing > mitochondrial RNA splicing > group-II intron splicing > splicing factor (mTERF)
Species: Durio zibethinus
Database: MapMan bin assignment (PLAZA 5.0)
Identifier: 16.11.4.2.1.5
Parent bin: RNA processing > organelle machinery > pre-mRNA splicing > mitochondrial RNA splicing > group-II intron splicing

Genes assigned to this bin (1):
- Duzib147G0362
